# C5-Branched dibasic acid metabolism - Prevotella intermedia
KEGG pathway pit00660
Organism: Prevotella intermedia (Prokaryotes > Bacteria > Bacteroidota > Prevotella)
The steps and any description are KEGG's general ones. This genome's genes are matched to them by orthology.
Class: Metabolism > Carbohydrate metabolism

Reactions
* L-threo-3-Methylaspartate <=> L-Glutamate (R00262, EC 5.4.99.1). Catalysed by methylaspartate mutase sigma subunit: mamA (PIN17_0464); methylaspartate mutase epsilon subunit: PIN17_0466.
* Itaconate <=> Itaconyl-CoA. ATP + Itaconate + CoA <=> ADP + Orthophosphate + Itaconyl-CoA (R02404, EC 6.2.1.5). Catalysed by succinyl-CoA synthetase alpha subunit: sucD (PIN17_A0725); succinyl-CoA synthetase beta subunit: PIN17_A0726.
* L-threo-3-Methylaspartate => Mesaconate. L-threo-3-Methylaspartate <=> Mesaconate + Ammonia (R03696, EC 4.3.1.2). Catalysed by methylaspartate ammonia-lyase: PIN17_0467.
